Pathway: Caprolactam degradation - Altererythrobacter sp. B11
KEGG pathway alb00930
Organism: Altererythrobacter sp. B11 (Prokaryotes > Bacteria > Alphaproteobacteria > Altererythrobacter)
The steps and any description are KEGG's general ones. This genome's genes are matched to them by orthology.
Class: Metabolism > Xenobiotics biodegradation and metabolism

## Reactions
- Cyclohexanone => epsilon-Caprolactone. Cyclohexanone + Oxygen + NADPH + H+ <=> epsilon-Caprolactone + NADP+ + H2O (R02231, EC 1.14.13.22). Catalysed by cyclohexanone monooxygenase: AEB_P2457.
- Adipyl-CoA => 5-Carboxy-2-pentenoyl-CoA. Adipyl-CoA + FAD <=> 5-Carboxy-2-pentenoyl-CoA + FADH2 (R06943, EC 1.3.99.-). Catalysed by acyl-CoA dehydrogenase: AEB_P2456.
- 5-Carboxy-2-pentenoyl-CoA => (3S)-3-Hydroxyadipyl-CoA. 5-Carboxy-2-pentenoyl-CoA + H2O <=> (3S)-3-Hydroxyadipyl-CoA (R06942, EC 4.2.1.17). Catalysed by enoyl-CoA hydratase: AEB_P0068, AEB_P2454.
